# Biosynthesis of unsaturated fatty acids - Superficieibacter sp. HKU1
KEGG pathway supe01040
Organism: Superficieibacter sp. HKU1 (Prokaryotes > Bacteria > Enterobacteria > Superficieibacter)
Genes are placed on KEGG's reference pathway by orthology. The organism may not use every step.
Class: Metabolism > Lipid metabolism

Reactions:
  Palmitoyl-CoA => Hexadecanoic acid. Palmitoyl-CoA + H2O <=> CoA + Hexadecanoic acid (R01274, EC 3.1.2.2, 3.1.2.20, 3.1.2.-). Catalysed by acyl-CoA thioesterase I: tesA (P0H77_06460); acyl-CoA thioesterase II: tesB (P0H77_06180); acyl-CoA thioesterase: yciA (P0H77_10005).
